A KEGG organism pathway
Organism: Frondihabitans sp. PAMC 28766 (Prokaryotes > Bacteria > Actinomycetota > Frondihabitans)
Derived from the reference map by orthology, which does not show that the pathway is active here.

Reaction sequence 1
1) D-Glucose 1-phosphate => dTDP-glucose. dTTP + D-Glucose 1-phosphate <=> Diphosphate + dTDP-glucose (R02328, EC 2.7.7.24). Catalysed by glucose-1-phosphate thymidylyltransferase: AX769_18090.
2) dTDP-glucose => dTDP-4-oxo-6-deoxy-D-glucose. dTDP-glucose <=> dTDP-4-oxo-6-deoxy-D-glucose + H2O (R06513, EC 4.2.1.46). Catalysed by dTDP-glucose 4,6-dehydratase: AX769_18140.
3) dTDP-4-oxo-6-deoxy-D-glucose <=> dTDP-4-dehydro-beta-L-rhamnose (R06514, EC 5.1.3.13). Catalysed by dTDP-4-dehydrorhamnose 3,5-epimerase: AX769_18095.
4) dTDP-4-dehydro-beta-L-rhamnose => dTDP-L-rhamnose. dTDP-L-rhamnose + NADP+ <=> dTDP-4-dehydro-beta-L-rhamnose + NADPH + H+ (R02777, EC 1.1.1.133). Catalysed by dTDP-4-dehydrorhamnose reductase: AX769_18145.

Further reactions
* dTDP-6-deoxy-beta-L-talose <=> dTDP-L-rhamnose (R10279, EC 5.1.3.25). Catalysed by dTDP-L-rhamnose 4-epimerase: AX769_08155.

Compounds on the reference map, across all species
D-Glucose 1-phosphate; dTDP-4-dehydro-beta-L-rhamnose; dTDP-glucose; dTDP-6-deoxy-beta-L-talose; dTDP-L-rhamnose; dTDP-4-amino-4,6-dideoxy-D-glucose; dTDP-D-glucuronate; dTDP-3,4-dioxo-2,6-dideoxy-D-glucose; dTDP-D-fucose; dTDP-4-dimethylamino-4,6-dideoxy-5-C-methyl-D-allose; dTDP-4-oxo-5-C-methyl-L-rhamnose; dTDP-4-amino-4,6-dideoxy-5-C-methyl-D-allose; dTDP-4-oxo-6-deoxy-D-glucose; dTDP-3-oxo-6-deoxy-D-glucose; dTDP-3-oxo-4,6-dideoxy-D-glucose; dTDP-3-amino-3,4,6-trideoxy-D-glucose; dTDP-D-desosamine; dTDP-6-deoxy-D-allose; dTDP-3-methyl-4-oxo-2,6-dideoxy-L-allose; dTDP-L-mycarose; Maltol; dTDP-L-megosamine; dTDP-L-olivose; dTDP-L-oleandrose; dTDP-4-oxo-2,6-dideoxy-D-glucose; dTDP-3-amino-3,6-dideoxy-D-glucose; dTDP-4-oxo-6-deoxy-D-allose; dTDP-4-oxo-2,6-dideoxy-L-mannose; dTDP-4-oxo-2,6-dideoxy-D-allose; dTDP-D-mycaminose; dTDP-3-amino-2,3,6-trideoxy-4-keto-D-glucose; dTDP-5-dimethyl-L-lyxose; dTDP-3-oxo-2,6-dideoxy-D-glucose; dTDP-2,6-dideoxy-D-kanosamine; dTDP-D-angolosamine; dTDP-4-oxo-2,3,6-trideoxy-D-glucose; dTDP-4-amino-2,3,4,6-tetradeoxy-D-glucose; dTDP-D-forosamine; dTDP-3-methyl-4-oxo-2,6-dideoxy-D-glucose; dTDP-3-amino-3,6-dideoxy-alpha-D-galactopyranose; dTDP-3-dimethylamino-3,6-dideoxy-alpha-D-galactopyranose; dTDP-3-dehydro-6-deoxy-alpha-D-galactopyranose; dTDP-3-acetamido-3,6-dideoxy-alpha-D-galactopyranose; dTDP-alpha-D-fucofuranose; dTDP-3-O-methyl-4-oxo-2,6-dideoxy-L-mannose; dTDP-3-N,N-dimethylamino-2,3,6-trideoxy-4-keto-D-glucose; dTDP-3-N,N-dimethylamino-4-oxo-2,3,6-trideoxy-L-allose; dTDP-4-hydroxyamino-4,6-dideoxy-alpha-D-glucose; dTDP-4-deoxy-4-thio-alpha-D-digitoxose; dTDP-3-O-methyl-beta-L-rhamnose; dTDP-4-oxo-alpha-D-xylose; dTDP-4-oxo-2-deoxy-alpha-D-pentos-2-ene; dTDP-4-oxo-2-deoxy-beta-L-xylose; dTDP-4-amino-2,4-dideoxy-beta-L-xylose; dTDP-4-methylamino-2,4-dideoxy-beta-L-xylose; dTDP-4-ethylamino-3-O-methyl-2,4-dideoxy-L-threo-pentopyranose; dTDP-3-methyl-4-oxo-alpha-D-ribopyranose; dTDP-madurosamine

The pathway described above: Polyketide sugar unit biosynthesis - Frondihabitans sp. PAMC 28766
KEGG pathway frp00523
Class: Metabolism > Metabolism of terpenoids and polyketides

Modules complete in this genome
* dTDP-L-Rha biosynthesis, Glc-1P => dTDP-L-Rha (M00793)

Related pathways
* Novobiocin biosynthesis; Amino sugar and nucleotide sugar metabolism; Streptomycin biosynthesis
